Biotin biosynthesis in Acidothermaceae bacterium B102

Genome GCA_033097465.1 (Actinomycetota); 5 of 8 orthologous groups present.

- UbiE, Ubiquinone/menaquinone biosynthesis C-methylase UbiE/MenG (COG2226): acdb102_00510 (BEP11740.1, 262 aa), acdb102_02520 (BEP11941.1, 274 aa), acdb102_05090 (BEP12198.1, 267 aa), acdb102_05470 (BEP12236.1, 271 aa), acdb102_05930 (BEP12282.1, 211 aa), acdb102_08830 (BEP12572.1, 229 aa), acdb102_09350 (BEP12624.1, 264 aa), acdb102_10650 (BEP12754.1, 244 aa), acdb102_18820 (BEP13571.1, 303 aa), acdb102_26750 (BEP14364.1, 268 aa), acdb102_28690 (BEP14558.1, 263 aa), acdb102_29170 (BEP14606.1, 211 aa), acdb102_34850 (BEP15174.1, 269 aa), acdb102_37680 (BEP15457.1, 272 aa), acdb102_38940 (BEP15583.1, 278 aa), acdb102_46120 (BEP16301.1, 351 aa), acdb102_46860 (BEP16375.1, 351 aa), acdb102_48680 (BEP16557.1, 261 aa), acdb102_48950 (BEP16584.1, 248 aa), acdb102_49530 (BEP16642.1, 266 aa)
- CypX, Cytochrome P450 (COG2124; EC 1.14.14.46): acdb102_27550 (BEP14444.1, 442 aa)
  a C2-C8-saturated long-chain fatty acyl-[ACP] + 2 reduced [flavodoxin] + 3 O2 = 6-carboxyhexanoyl-[ACP] + a fatty aldehyde + 2 oxidized [flavodoxin] + 3 H2O + 3 H(+)
- BioF, 7-keto-8-aminopelargonate synthetase (COG0156; EC 2.3.1.47): acdb102_49400 (BEP16629.1, 393 aa)
  6-carboxyhexanoyl-[ACP] + L-alanine + H(+) = (8S)-8-amino-7-oxononanoate + holo-[ACP] + CO2
- BioA, Adenosylmethionine-8-amino-7-oxononanoate aminotransferase (COG0161; EC 2.6.1.62): acdb102_48370 (BEP16526.1, 476 aa)
  (8S)-8-amino-7-oxononanoate + S-adenosyl-L-methionine = S-adenosyl-4-methylsulfanyl-2-oxobutanoate + (7R,8S)-7,8-diammoniononanoate
- BirA2, Biotin-protein ligase (COG0340; EC 6.3.4.15): acdb102_06290 (BEP12318.1, 273 aa)
  biotin + L-lysyl-[protein] + ATP = N(6)-biotinyl-L-lysyl-[protein] + AMP + diphosphate + H(+)
Not found in this genome: BioW (COG1424), BioD (COG0132), BioB (COG0502)
